Exopolysaccharide biosynthesis - Neisseria sicca
KEGG pathway nsc00543
Organism: Neisseria sicca (Prokaryotes > Bacteria > Betaproteobacteria > Neisseria)
Projected from a reference pathway through KEGG orthologs, so not all of it need apply to this organism.
Class: Metabolism > Glycan biosynthesis and metabolism

Extracellular polysaccharides or exopolysaccharides (EPS) are diverse macromolecules synthesized by microorganisms and secreted into the surrounding environment. Major parts of biofilms for bacterial communities are formed by exopolysaccharides, such as colonic acid, alginate, Psl polysaccharide, poly-N-acetyl-glucosamine and vibrio polysaccharide. Other examples of EPSs include amylovoran and stewartan in plant-pathogenic bacteria, as well as industrially used xanthan.

Genes
* cysE (J7445_08320): serine O-acetyltransferase [K00640; EC 2.3.1.30]
